L-proline biosynthesis in Oceaniferula marina

Class: Amino-acid biosynthesis. Proteins placed by automatic annotation (unreviewed entries).

Sub-pathway: L-glutamate 5-semialdehyde from L-glutamate
Step 1 of 2: glutamate 5-kinase (EC 2.7.2.11). Genes: proB (HW115_02240, A0A851G9Y0)
  L-glutamate + ATP = L-glutamyl 5-phosphate + ADP [RHEA:14877]
Step 2 of 2: glutamate-5-semialdehyde dehydrogenase (EC 1.2.1.41). Genes: proA (HW115_03455, A0A851GCJ0)
  L-glutamate 5-semialdehyde + phosphate + NADP(+) = L-glutamyl 5-phosphate + NADPH + H(+) [RHEA:19541]

Sub-pathway: L-proline from L-glutamate 5-semialdehyde
Step 1 of 1: pyrroline-5-carboxylate reductase (EC 1.5.1.2). Genes: proC (HW115_02225, A0A851GIG1)
  L-proline + NADP(+) = (S)-1-pyrroline-5-carboxylate + NADPH + 2 H(+) [RHEA:14109]
  L-proline + NAD(+) = (S)-1-pyrroline-5-carboxylate + NADH + 2 H(+) [RHEA:14105]
